Polycyclic aromatic hydrocarbon degradation in Mycobacterium shigaense
Subsystem of 722731.3 (emmamglass/ProbioticsAndWomensHealth), a genome-scale metabolic model of Mycobacterium shigaense. It holds 4 reactions and 4 genes.
The model file names no subsystems; reactions are grouped by the subsystem or pathway that their identifiers have in BiGG, VMH, KEGG or MetaCyc, so a group may be only a fragment of its pathway.
Gene identifiers with a prefix, such as rhm:B5V46_09185, appear to be sequence matches in KEGG and can belong to other species.

1. rxn07608 (rxn07608_c), EC 1.13.-.-
   2,3-Dihydroxy-2'-carboxybiphenyl + O2 => 2-Hydroxy-6-oxo-6-(2-carboxyphenyl)-hexa-2,4-dienoate + H+  (cytosol)
   Genes: ag:BAC75997

2. 1-Hydroxy-2-Naphthoate,Nadh:Oxygen Oxidoreductase (2-Hydroxylating, Decarboxylating) (rxn03906_c), EC 1.14.13.1, 1.14.13.135
   1-Hydroxy-2-naphthoate + NADH + O2 + 2 H+ => 1,2-Naphthalenediol + H2O + NAD + CO2  (cytosol)
   Genes: rhm:B5V46_09185

3. rxn03922 (rxn03922_c), EC 1.13.11.-
   Phenanthrene-3,4-diol + O2 => 2-Hydroxy-2H-benzo[h]chromene-2-carboxylate + H+  (cytosol)
   Genes: mye:AB431_15655

4. R09227 (rxn16089_c), EC 1.14.12.-
   Phthalate + NADH + O2 + H+ => Phthalate 3,4-cis-dihydrodiol + NAD  (cytosol)
   Genes: msp:Mspyr1_01440